AGORA2 Herbaspirillum huttiense AU6965 10 3: Inositol phosphate metabolism
Organism: Herbaspirillum huttiense AU6965 10 3
3 reactions and 1 gene.
Reactions are grouped by the subsystem they have in other AGORA2 strains.

reaction | equation | compartment | EC | gene rule | PMID
Myo-Inositol 1-Phosphatase | H2O + 1D-myo-inositol 1-phosphate(2-) → myo-inositol + phosphate | cytoplasm | 3.1.3.25 | Herbaspirillum_huttiense_AU6965_10_3__.RAST.CDS.633 | -
Myo-Inositol 3-Phosphatase | H2O + 1D-myo-inositol 3-phosphate(2-) → myo-inositol + phosphate | cytoplasm | 3.1.3.25 | Herbaspirillum_huttiense_AU6965_10_3__.RAST.CDS.633 | -
Myo-Inositol 4-Phosphatase | H2O + 1D-myo-inositol 4-phosphate(2-) → myo-inositol + phosphate | cytoplasm | 3.1.3.25 | Herbaspirillum_huttiense_AU6965_10_3__.RAST.CDS.633 | -